# Vesicle trafficking > clathrin coated vesicle machinery > AP-1 trans-Golgi network cargo adaptor complex > medium subunit mu *(AP1M)

Organism: Solanum tuberosum
Source: MapMan bin assignment (Mercator4 v7, UniTato)

Genes assigned to this bin (2):
- Soltu.DM.05G009600
- Soltu.DM.06G026800

Identifier: 22.5.2.3
Parent bin: Vesicle trafficking > clathrin coated vesicle machinery > AP-1 trans-Golgi network cargo adaptor complex
